Fatty acid biosynthesis - Chaetura pelagica (chimney swift)
KEGG pathway cpea00061
Organism: Chaetura pelagica (chimney swift) (Eukaryotes > Animals > Birds > other Neoaves)
Derived from the reference map by orthology, which does not show that the pathway is active here.
Class: Metabolism > Lipid metabolism

Fatty acid biosynthesis, elongation (module M00083, complete in this genome):
1. Acetyl-[acyl-carrier protein] + Malonyl-[acyl-carrier protein] => Acetoacetyl-[acp]. Acetyl-[acyl-carrier protein] + Malonyl-[acyl-carrier protein] <=> Acetoacetyl-[acp] + CO2 + Acyl-carrier protein (R04355, EC 2.3.1.179, 2.3.1.85). Catalysed by fatty acid synthase, animal type: FASN (104398526); 3-oxoacyl-[acyl-carrier-protein] synthase II: OXSM (104397538).
2. Acetoacetyl-[acp] <=> (3R)-3-Hydroxybutanoyl-[acyl-carrier protein]. (3R)-3-Hydroxybutanoyl-[acyl-carrier protein] + NADP+ <=> Acetoacetyl-[acp] + NADPH + H+ (R04533, EC 2.3.1.85, 1.1.1.-). Catalysed by fatty acid synthase, animal type: FASN; carbonyl reductase 4 / 3-oxoacyl-[acyl-carrier protein] reductase beta subunit: CBR4 (104387223).
3. (3R)-3-Hydroxybutanoyl-[acyl-carrier protein] <=> But-2-enoyl-[acyl-carrier protein]. (3R)-3-Hydroxybutanoyl-[acyl-carrier protein] <=> But-2-enoyl-[acyl-carrier protein] + H2O (R04428, EC 2.3.1.85). Catalysed by fatty acid synthase, animal type: FASN.
4. But-2-enoyl-[acyl-carrier protein] <=> Butyryl-[acp]. Butyryl-[acp] + NADP+ <=> But-2-enoyl-[acyl-carrier protein] + NADPH + H+ (R04430, EC 2.3.1.85, 1.3.1.-). Catalysed by fatty acid synthase, animal type: FASN; mitochondrial enoyl-[acyl-carrier protein] reductase / trans-2-enoyl-CoA reductase: MECR (104398216).
5. Butyryl-[acp] + Malonyl-[acyl-carrier protein] => 3-Oxohexanoyl-[acp]. Butyryl-[acp] + Malonyl-[acyl-carrier protein] <=> 3-Oxohexanoyl-[acp] + CO2 + Acyl-carrier protein (R04952, EC 2.3.1.179, 2.3.1.85). Catalysed by fatty acid synthase, animal type: FASN; 3-oxoacyl-[acyl-carrier-protein] synthase II: OXSM.
6. 3-Oxohexanoyl-[acp] <=> (3R)-3-Hydroxyhexanoyl-[acyl-carrier protein]. (3R)-3-Hydroxyhexanoyl-[acyl-carrier protein] + NADP+ <=> 3-Oxohexanoyl-[acp] + NADPH + H+ (R04953, EC 2.3.1.85, 1.1.1.-). Catalysed by fatty acid synthase, animal type: FASN; carbonyl reductase 4 / 3-oxoacyl-[acyl-carrier protein] reductase beta subunit: CBR4.
7. (3R)-3-Hydroxyhexanoyl-[acyl-carrier protein] <=> trans-Hex-2-enoyl-[acp]. (3R)-3-Hydroxyhexanoyl-[acyl-carrier protein] <=> trans-Hex-2-enoyl-[acp] + H2O (R04954, EC 2.3.1.85). Catalysed by fatty acid synthase, animal type: FASN.
8. trans-Hex-2-enoyl-[acp] <=> Hexanoyl-[acp]. Hexanoyl-[acp] + NADP+ <=> trans-Hex-2-enoyl-[acp] + NADPH + H+ (R04956, EC 2.3.1.85, 1.3.1.-). Catalysed by fatty acid synthase, animal type: FASN; mitochondrial enoyl-[acyl-carrier protein] reductase / trans-2-enoyl-CoA reductase: MECR.
9. Hexanoyl-[acp] + Malonyl-[acyl-carrier protein] => 3-Oxooctanoyl-[acp]. Hexanoyl-[acp] + Malonyl-[acyl-carrier protein] <=> 3-Oxooctanoyl-[acp] + CO2 + Acyl-carrier protein (R04957, EC 2.3.1.179, 2.3.1.85). Catalysed by fatty acid synthase, animal type: FASN; 3-oxoacyl-[acyl-carrier-protein] synthase II: OXSM.
10. 3-Oxooctanoyl-[acp] <=> (3R)-3-Hydroxyoctanoyl-[acyl-carrier protein]. (3R)-3-Hydroxyoctanoyl-[acyl-carrier protein] + NADP+ <=> 3-Oxooctanoyl-[acp] + NADPH + H+ (R04536, EC 2.3.1.85, 1.1.1.-). Catalysed by fatty acid synthase, animal type: FASN; carbonyl reductase 4 / 3-oxoacyl-[acyl-carrier protein] reductase beta subunit: CBR4.
11. (3R)-3-Hydroxyoctanoyl-[acyl-carrier protein] <=> trans-Oct-2-enoyl-[acp]. (3R)-3-Hydroxyoctanoyl-[acyl-carrier protein] <=> trans-Oct-2-enoyl-[acp] + H2O (R04537, EC 2.3.1.85). Catalysed by fatty acid synthase, animal type: FASN.
12. trans-Oct-2-enoyl-[acp] <=> Octanoyl-[acp]. Octanoyl-[acp] + NADP+ <=> trans-Oct-2-enoyl-[acp] + NADPH + H+ (R04959, EC 2.3.1.85, 1.3.1.-). Catalysed by fatty acid synthase, animal type: FASN; mitochondrial enoyl-[acyl-carrier protein] reductase / trans-2-enoyl-CoA reductase: MECR.
13. Octanoyl-[acp] + Malonyl-[acyl-carrier protein] => 3-Oxodecanoyl-[acp]. Octanoyl-[acp] + Malonyl-[acyl-carrier protein] <=> 3-Oxodecanoyl-[acp] + CO2 + Acyl-carrier protein (R04960, EC 2.3.1.179, 2.3.1.85). Catalysed by fatty acid synthase, animal type: FASN; 3-oxoacyl-[acyl-carrier-protein] synthase II: OXSM.
14. 3-Oxodecanoyl-[acp] <=> (3R)-3-Hydroxydecanoyl-[acyl-carrier protein]. (3R)-3-Hydroxydecanoyl-[acyl-carrier protein] + NADP+ <=> 3-Oxodecanoyl-[acp] + NADPH (R04534, EC 2.3.1.85, 1.1.1.-). Catalysed by fatty acid synthase, animal type: FASN; carbonyl reductase 4 / 3-oxoacyl-[acyl-carrier protein] reductase beta subunit: CBR4.
15. (3R)-3-Hydroxydecanoyl-[acyl-carrier protein] <=> trans-Dec-2-enoyl-[acp]. (3R)-3-Hydroxydecanoyl-[acyl-carrier protein] <=> trans-Dec-2-enoyl-[acp] + H2O (R04535, EC 2.3.1.85). Catalysed by fatty acid synthase, animal type: FASN.
16. trans-Dec-2-enoyl-[acp] <=> Decanoyl-[acp]. Decanoyl-[acp] + NADP+ <=> trans-Dec-2-enoyl-[acp] + NADPH + H+ (R04962, EC 2.3.1.85, 1.3.1.-). Catalysed by fatty acid synthase, animal type: FASN; mitochondrial enoyl-[acyl-carrier protein] reductase / trans-2-enoyl-CoA reductase: MECR.
17. Decanoyl-[acp] + Malonyl-[acyl-carrier protein] => 3-Oxododecanoyl-[acp]. Decanoyl-[acp] + Malonyl-[acyl-carrier protein] <=> 3-Oxododecanoyl-[acp] + CO2 + Acyl-carrier protein (R04963, EC 2.3.1.179, 2.3.1.85). Catalysed by fatty acid synthase, animal type: FASN; 3-oxoacyl-[acyl-carrier-protein] synthase II: OXSM.
18. 3-Oxododecanoyl-[acp] <=> (3R)-3-Hydroxydodecanoyl-[acyl-carrier protein]. (3R)-3-Hydroxydodecanoyl-[acyl-carrier protein] + NADP+ <=> 3-Oxododecanoyl-[acp] + NADPH + H+ (R04964, EC 2.3.1.85, 1.1.1.-). Catalysed by fatty acid synthase, animal type: FASN; carbonyl reductase 4 / 3-oxoacyl-[acyl-carrier protein] reductase beta subunit: CBR4.
19. (3R)-3-Hydroxydodecanoyl-[acyl-carrier protein] <=> trans-Dodec-2-enoyl-[acp]. (3R)-3-Hydroxydodecanoyl-[acyl-carrier protein] <=> trans-Dodec-2-enoyl-[acp] + H2O (R04965, EC 2.3.1.85). Catalysed by fatty acid synthase, animal type: FASN.
20. trans-Dodec-2-enoyl-[acp] <=> Dodecanoyl-[acyl-carrier protein]. Dodecanoyl-[acyl-carrier protein] + NADP+ <=> trans-Dodec-2-enoyl-[acp] + NADPH + H+ (R04725, EC 2.3.1.85, 1.3.1.-). Catalysed by fatty acid synthase, animal type: FASN; mitochondrial enoyl-[acyl-carrier protein] reductase / trans-2-enoyl-CoA reductase: MECR.
21. Dodecanoyl-[acyl-carrier protein] + Malonyl-[acyl-carrier protein] => 3-Oxotetradecanoyl-[acp]. Dodecanoyl-[acyl-carrier protein] + Malonyl-[acyl-carrier protein] <=> 3-Oxotetradecanoyl-[acp] + CO2 + Acyl-carrier protein (R04726, EC 2.3.1.179, 2.3.1.85). Catalysed by fatty acid synthase, animal type: FASN; 3-oxoacyl-[acyl-carrier-protein] synthase II: OXSM.
22. 3-Oxotetradecanoyl-[acp] <=> (3R)-3-Hydroxytetradecanoyl-[acyl-carrier protein]. (3R)-3-Hydroxytetradecanoyl-[acyl-carrier protein] + NADP+ <=> 3-Oxotetradecanoyl-[acp] + NADPH + H+ (R04566, EC 2.3.1.85, 1.1.1.-). Catalysed by fatty acid synthase, animal type: FASN; carbonyl reductase 4 / 3-oxoacyl-[acyl-carrier protein] reductase beta subunit: CBR4.
23. (3R)-3-Hydroxytetradecanoyl-[acyl-carrier protein] <=> trans-Tetradec-2-enoyl-[acp]. (3R)-3-Hydroxytetradecanoyl-[acyl-carrier protein] <=> trans-Tetradec-2-enoyl-[acp] + H2O (R04568, EC 2.3.1.85). Catalysed by fatty acid synthase, animal type: FASN.
24. trans-Tetradec-2-enoyl-[acp] <=> Tetradecanoyl-[acp]. Tetradecanoyl-[acp] + NADP+ <=> trans-Tetradec-2-enoyl-[acp] + NADPH + H+ (R04967, EC 2.3.1.85, 1.3.1.-). Catalysed by fatty acid synthase, animal type: FASN; mitochondrial enoyl-[acyl-carrier protein] reductase / trans-2-enoyl-CoA reductase: MECR.
25. Tetradecanoyl-[acp] + Malonyl-[acyl-carrier protein] => 3-Oxohexadecanoyl-[acp]. Tetradecanoyl-[acp] + Malonyl-[acyl-carrier protein] <=> 3-Oxohexadecanoyl-[acp] + CO2 + Acyl-carrier protein (R04968, EC 2.3.1.179, 2.3.1.85). Catalysed by fatty acid synthase, animal type: FASN; 3-oxoacyl-[acyl-carrier-protein] synthase II: OXSM.
26. 3-Oxohexadecanoyl-[acp] <=> (3R)-3-Hydroxypalmitoyl-[acyl-carrier protein]. (3R)-3-Hydroxypalmitoyl-[acyl-carrier protein] + NADP+ <=> 3-Oxohexadecanoyl-[acp] + NADPH + H+ (R04543, EC 2.3.1.85, 1.1.1.-). Catalysed by fatty acid synthase, animal type: FASN; carbonyl reductase 4 / 3-oxoacyl-[acyl-carrier protein] reductase beta subunit: CBR4.
27. (3R)-3-Hydroxypalmitoyl-[acyl-carrier protein] <=> trans-Hexadec-2-enoyl-[acp]. (3R)-3-Hydroxypalmitoyl-[acyl-carrier protein] <=> trans-Hexadec-2-enoyl-[acp] + H2O (R04544, EC 2.3.1.85). Catalysed by fatty acid synthase, animal type: FASN.
28. trans-Hexadec-2-enoyl-[acp] <=> Hexadecanoyl-[acp]. Hexadecanoyl-[acp] + NADP+ <=> trans-Hexadec-2-enoyl-[acp] + NADPH + H+ (R04970, EC 2.3.1.85, 1.3.1.-). Catalysed by fatty acid synthase, animal type: FASN; mitochondrial enoyl-[acyl-carrier protein] reductase / trans-2-enoyl-CoA reductase: MECR.

Fatty acid biosynthesis, initiation (module M00082, complete in this genome):
1. Acetyl-CoA <=> Malonyl-CoA. ATP + Acetyl-CoA + HCO3- <=> ADP + Orthophosphate + Malonyl-CoA (R00742, EC 6.4.1.2). Catalysed by acetyl-CoA carboxylase / biotin carboxylase 2: ACACB (104388037); acetyl-CoA carboxylase / biotin carboxylase 1: ACACA (104398890).
2. Malonyl-CoA => Malonyl-[acyl-carrier protein]. Malonyl-CoA + Acyl-carrier protein <=> CoA + Malonyl-[acyl-carrier protein] (R01626, EC 2.3.1.39, 2.3.1.85). Catalysed by [acyl-carrier-protein] S-malonyltransferase: MCAT (104393525); fatty acid synthase, animal type: FASN.
3. From the substrate of step 1: Acetyl-CoA => Acetyl-[acyl-carrier protein]. Acetyl-CoA + Acyl-carrier protein <=> CoA + Acetyl-[acyl-carrier protein] (R01624, EC 2.3.1.85). Catalysed by fatty acid synthase, animal type: FASN.
4. Acetyl-[acyl-carrier protein] + Malonyl-[acyl-carrier protein] => Acetoacetyl-[acp]. Reaction R04355 (FASN, OXSM), as in step 1 of module M00083.

Further reactions:
Hexadecanoic acid => Palmitoyl-CoA. ATP + Hexadecanoic acid + CoA <=> AMP + Palmitoyl-CoA + Diphosphate (R01280, EC 6.2.1.3). Catalysed by long-chain-fatty-acid---CoA ligase: ACSL4 (104388290), ACSL6 (104391865), ACSL3 (104392238), ACSL1 (104393007), ACSL5 (104397901); long-chain-fatty-acid---CoA ligase: ACSBG1 (104385975), ACSBG2 (104395836).
Acyl-[acyl-carrier protein] + Malonyl-[acyl-carrier protein] => 3-Oxoacyl-[acyl-carrier protein]. Acyl-[acyl-carrier protein] + Malonyl-[acyl-carrier protein] <=> 3-Oxoacyl-[acyl-carrier protein] + CO2 + Acyl-carrier protein (R02768, EC 2.3.1.179). Catalysed by 3-oxoacyl-[acyl-carrier-protein] synthase II: OXSM.
3-Oxoacyl-[acyl-carrier protein] <=> (3R)-3-Hydroxyacyl-[acyl-carrier protein]. (3R)-3-Hydroxyacyl-[acyl-carrier protein] + NADP+ <=> 3-Oxoacyl-[acyl-carrier protein] + NADPH + H+ (R02767, EC 1.1.1.-). Catalysed by carbonyl reductase 4 / 3-oxoacyl-[acyl-carrier protein] reductase beta subunit: CBR4.
trans-2,3-Dehydroacyl-[acyl-carrier protein] <=> Acyl-[acyl-carrier protein]. Acyl-[acyl-carrier protein] + NADP+ <=> trans-2,3-Dehydroacyl-[acyl-carrier protein] + NADPH + H+ (R01404, EC 1.3.1.-). Catalysed by fatty acid synthase, animal type: FASN; mitochondrial enoyl-[acyl-carrier protein] reductase / trans-2-enoyl-CoA reductase: MECR.
Hexadecanoyl-[acp] + Malonyl-[acyl-carrier protein] => 3-Oxostearoyl-[acp]. Hexadecanoyl-[acp] + Malonyl-[acyl-carrier protein] <=> 3-Oxostearoyl-[acp] + Acyl-carrier protein + CO2 (R07762, EC 2.3.1.179). Catalysed by 3-oxoacyl-[acyl-carrier-protein] synthase II: OXSM.
Octanoyl-[acp] => Octanoic acid. Octanoyl-[acp] + H2O <=> Acyl-carrier protein + Octanoic acid (R08157, EC 3.1.2.21). Catalysed by medium-chain acyl-[acyl-carrier-protein] hydrolase: OLAH (104394074).
Decanoyl-[acp] => Decanoic acid. Decanoyl-[acp] + H2O <=> Acyl-carrier protein + Decanoic acid (R08158, EC 3.1.2.21). Catalysed by medium-chain acyl-[acyl-carrier-protein] hydrolase: OLAH.
Dodecanoyl-[acyl-carrier protein] => Dodecanoic acid. Dodecanoyl-[acyl-carrier protein] + H2O <=> Acyl-carrier protein + Dodecanoic acid (R04014, EC 3.1.2.21). Catalysed by medium-chain acyl-[acyl-carrier-protein] hydrolase: OLAH.
Tetradecanoyl-[acp] => Tetradecanoic acid. Tetradecanoyl-[acp] + H2O <=> Acyl-carrier protein + Tetradecanoic acid (R08159, EC 3.1.2.14). Catalysed by fatty acid synthase, animal type: FASN.
Hexadecanoyl-[acp] => Hexadecanoic acid. Hexadecanoyl-[acp] + H2O <=> Acyl-carrier protein + Hexadecanoic acid (R01706, EC 2.3.1.85). Catalysed by fatty acid synthase, animal type: FASN.
Malonyl-CoA + Acetyl-CoA => Long-chain fatty acid. Acetyl-CoA + n Malonyl-CoA + 2n NADPH + 2n H+ <=> Long-chain fatty acid + n CO2 + 2n NADP+ + (n+1) CoA + n H2O (R05188, EC 2.3.1.85). Catalysed by fatty acid synthase, animal type: FASN.
Long-chain fatty acid => Long-chain acyl-CoA. ATP + Long-chain fatty acid + CoA <=> AMP + Diphosphate + Long-chain acyl-CoA (R00390, EC 6.2.1.3). Catalysed by long-chain-fatty-acid---CoA ligase: ACSL4, ACSL6, ACSL3, ACSL1, ACSL5; long-chain-fatty-acid---CoA ligase: ACSBG1, ACSBG2.
Malonate => Malonyl-CoA. ATP + Malonate + CoA <=> AMP + Diphosphate + Malonyl-CoA (R12300, EC 6.2.1.76, 6.2.1.-). Catalysed by malonyl-CoA/methylmalonyl-CoA synthetase: ACSF3 (104398325).
Long-chain acyl-[acyl-carrier protein] => Long-chain fatty acid. Long-chain acyl-[acyl-carrier protein] + H2O <=> Acyl-carrier protein + Long-chain fatty acid (R12329, EC 3.1.2.21). Catalysed by medium-chain acyl-[acyl-carrier-protein] hydrolase: OLAH.

Compounds on the reference map, across all species:
Acetyl-CoA; Malonyl-CoA; Palmitoyl-CoA; Acyl-[acyl-carrier protein]; Acyl-carrier protein; Hexadecanoic acid; Malonate; Long-chain fatty acid; 3-Oxoacyl-[acyl-carrier protein]; trans-2,3-Dehydroacyl-[acyl-carrier protein]; (9Z)-Octadecenoic acid; Oleoyl-[acyl-carrier protein]; Malonyl-[acyl-carrier protein]; (3R)-3-Hydroxyacyl-[acyl-carrier protein]; Octadecanoic acid; Decanoic acid; Dodecanoic acid; Long-chain acyl-CoA; Acetyl-[acyl-carrier protein]; Octadecanoyl-[acyl-carrier protein]; cis-Dec-3-enoyl-[acp]; But-2-enoyl-[acyl-carrier protein]; (3R)-3-Hydroxybutanoyl-[acyl-carrier protein]; (3R)-3-Hydroxydecanoyl-[acyl-carrier protein]; (3R)-3-Hydroxyoctanoyl-[acyl-carrier protein]; (3R)-3-Hydroxypalmitoyl-[acyl-carrier protein]; (3R)-3-Hydroxytetradecanoyl-[acyl-carrier protein]; Dodecanoyl-[acyl-carrier protein]; Acetoacetyl-[acp]; Butyryl-[acp]; 3-Oxohexanoyl-[acp]; (3R)-3-Hydroxyhexanoyl-[acyl-carrier protein]; trans-Hex-2-enoyl-[acp]; Hexanoyl-[acp]; 3-Oxooctanoyl-[acp]; trans-Oct-2-enoyl-[acp]; Octanoyl-[acp]; 3-Oxodecanoyl-[acp]; trans-Dec-2-enoyl-[acp]; Decanoyl-[acp]; 3-Oxododecanoyl-[acp]; (3R)-3-Hydroxydodecanoyl-[acyl-carrier protein]; trans-Dodec-2-enoyl-[acp]; 3-Oxotetradecanoyl-[acp]; trans-Tetradec-2-enoyl-[acp]; Tetradecanoyl-[acp]; 3-Oxohexadecanoyl-[acp]; trans-Hexadec-2-enoyl-[acp]; Hexadecanoyl-[acp]; Octanoic acid; Tetradecanoic acid; (9Z)-Hexadecenoic acid; 3-Oxostearoyl-[acp]; (3R)-3-Hydroxyoctadecanoyl-[acyl-carrier protein]; (2E)-Octadecenoyl-[acp]; Hexadecenoyl-[acyl-carrier protein]; Long-chain acyl-[acyl-carrier protein]; n-7 Unsaturated acyl-[acyl-carrier protein]

Modules complete in this genome:
beta-Oxidation, acyl-CoA synthesis (M00086)
Fatty acid biosynthesis, initiation (M00082)
Fatty acid biosynthesis, elongation (M00083)

Related pathways:
Citrate cycle (TCA cycle); Fatty acid elongation; Fatty acid degradation; beta-Alanine metabolism; Glycerolipid metabolism; Glycerophospholipid metabolism; Pyruvate metabolism; Lipoic acid metabolism
